Organism: Egibacter rhizosphaerae EGI 80759, genome GCF_004322855.1 (Actinomycetota); 1 of 2 orthologous groups of one pathway present.

- AsnB, Asparagine synthetase B (glutamine-hydrolyzing) (COG0367; EC 6.3.5.4): ER308_RS06225 (WP_131154171.1, 600 aa), ER308_RS12295 (WP_131155266.1, 386 aa), ER308_RS19165 (WP_131156470.1, 494 aa)
Not found in this genome: AsnA (COG2502)

Pathway or system: Asparagine biosynthesis.
